fatty acid biosynthesis initiation I

Organism: Rosa chinensis
Source: RchinensisCyc enzyme list, placed on PMN pathways by enzyme name (computationally predicted pathway/genome database)

Identifier: PWY-4381
Synonyms: de novo fatty acid biosynthesis, initial reactions; fatty acid biosynthesis initiation (bacteria and plants)
Pathway class: Fatty Acid Biosynthesis Initiation
Part of: superpathway of fatty acid biosynthesis II (plant)
Linked pathways: an acetoacetyl-[acp] -> palmitate biosynthesis II (bacteria and plants) -> fatty acid elongation -- saturated; acetyl-CoA -> pyruvate decarboxylation to acetyl CoA
Evidence in the reference record: experimental

Summary (from the reference record of this pathway):
Plant fatty acids are synthesized mainly in leaf mesophyll cells, seeds, and oil-accumulating fruits. The process occurs mainly in plastids, although mitochondria are also capable of synthesizing fatty acids [PMID 14660674]. The initial condensation of an acetyl group and a malonyl group to give rise to acetoacetyl-ACP is carried out by the condensing enzyme β-ketoacyl-[acp] synthase III. This plant enzyme specifically uses a malonyl-[acp] and acetyl-CoA. There is no evidence for the existence of a other enzymes capable of using acetyl-ACP, as seen in bacteria (see superpathway of fatty acid biosynthesis initiation) [PMID 12624762]. acetyl-CoA carboxylase complex is the controlling point for the flux of carbon into lipids. It is a biotin-containing multi-enzyme complex with two activities, biotin carboxylase and carboxyl transferase, catalyzing two half reactions condensing HCO3- with acetyl-CoA to yield malonyl-CoA: 1) a [biotin carboxyl-carrier-protein dimer]-N6-biotinyl-L-lysine + hydrogen carbonate + ATP => phosphate + a [carboxyl-carrier protein dimer]-N6-carboxybiotinyl-L-lysine + ADP + H+ (biotin carboxylase) 2) acetyl-CoA + a [carboxyl-carrier protein dimer]-N6-carboxybiotinyl-L-lysine => malonyl-CoA + a [biotin carboxyl-carrier-protein dimer]-N6-biotinyl-L-lysine (carboxyl transferase) Plants generally have two isoforms of acetyl-CoA carboxylase, the heteromeric form and the homomeric form. The heteromeric form (seen here) is plastid-localized and is involved in fatty acid biosynthesis. The homomeric form is cytosolic and is involved in very-long-chain fatty acid biosynthesis and synthesis of flavonoids.

Reaction steps:
1. acetyl-CoA + a [carboxyl-carrier protein dimer]-N6-carboxybiotinyl-L-lysine => malonyl-CoA + a [biotin carboxyl-carrier-protein dimer]-N6-biotinyl-L-lysine (EC 2.1.3.15; RXN0-5055)
   no enzyme is linked to this step in the database
2. malonyl-CoA + a soluble [acyl-carrier protein] => coenzyme A + a malonyl-[acp] (EC 2.3.1.39; MALONYL-COA-ACP-TRANSACYL-RXN)
   enzyme: [acyl-carrier-protein] S-malonyltransferase, encoded by RcHm_v2.0_Chr5g0071571
3. acetyl-CoA + a malonyl-[acp] + H+ => an acetoacetyl-[acp] + coenzyme A + CO2 (EC 2.3.1.180; 2.3.1.180-RXN)
   enzyme: beta-ketoacyl-ACP synthase, encoded by RcHm_v2.0_Chr7g0202391

Genes (2): RcHm_v2.0_Chr5g0071571, RcHm_v2.0_Chr7g0202391
